Clusters of the STRING functional association network
Organism: Streptomyces canus

Alanine metabolic process, and Ornithine cyclodeaminase, N-terminal: KUN74436.1, KUN73922.1, KUN73144.1, KUN73145.1, KUN73146.1, KUN73147.1, KUN61508.1, KUN61510.1, KUN61511.1, KUN61603.1, KUN61445.1, KUN56112.1, AQJ46_49395
Ornithine cyclodeaminase, N-terminal, and Alanine dehydrogenase/PNT, C-terminal domain: KUN73922.1, KUN61603.1, KUN61445.1, KUN56112.1, AQJ46_49395
Biosynthesis of various secondary metabolites - part 3, and TauD/TfdA-like domain: KUN68951.1, KUN69318.1, KUN68953.1, KUN68954.1, KUN68955.1, KUN63895.1, KUN63896.1, KUN63897.1, KUN57735.1, KUN57736.1, KUN57737.1
2,3-diaminopropionate biosynthesis protein SbnA, and 2,3-diaminopropionate biosynthesis protein SbnB: KUN63895.1, KUN63896.1, KUN63897.1, KUN57735.1, KUN57736.1, KUN57737.1
Mixed, incl. Non-ribosomal peptide synthetase, C-terminal, and 2,3-diaminopropionate biosynthesis protein SbnA: KUN68951.1, KUN69318.1, KUN68953.1, KUN68954.1, KUN68955.1
Phenylalanine, tyrosine and tryptophan biosynthesis, and Histidine biosynthetic process: KUN74373.1, pat, KUN73680.1, aroA, KUN73732.1, KUN73106.1, aroA-2, KUN72325.1, trpD, KUN70893.1, KUN71298.1, hisD, hisC, hisB, hisH, priA, hisF, hisI, trpE, trpC, trpB, trpA, KUN71002.1, aroQ, KUN69198.1, KUN67388.1, KUN66495.1, KUN66544.1, aroC, aroK, aroB, hisE, hisG, KUN64872.1, pat-2, KUN64922.1, KUN64962.1, trpF, KUN65158.1, KUN64723.1, KUN62864.1, KUN62215.1, KUN61515.1, KUN61516.1, aroE, KUN61317.1, KUN60425.1, KUN58394.1, KUN58157.1, KUN58020.1, KUN58026.1, trpC-2, trpA-2, KUN56099.1, KUN56100.1
Phenylalanine, tyrosine and tryptophan biosynthesis, and Histidine biosynthetic process: KUN74373.1, pat, KUN73680.1, aroA, KUN73732.1, KUN73106.1, aroA-2, KUN72325.1, trpD, KUN70893.1, KUN71298.1, hisD, hisC, hisB, hisH, priA, hisF, hisI, trpE, trpC, trpB, trpA, KUN71002.1, aroQ, KUN69198.1, KUN67388.1, KUN66495.1, KUN66544.1, aroC, aroK, aroB, hisE, hisG, KUN64872.1, pat-2, KUN64922.1, KUN64962.1, trpF, KUN65158.1, KUN64723.1, KUN62215.1, KUN61317.1, KUN60425.1, KUN58394.1, KUN58157.1, trpC-2, trpA-2, KUN56099.1, KUN56100.1
Aromatic amino acid family biosynthetic process, and Chorismate mutase type II: aroA, KUN73106.1, aroA-2, trpD, KUN70893.1, KUN71298.1, trpE, trpC, trpB, trpA, KUN71002.1, aroQ, KUN67388.1, KUN66495.1, KUN66544.1, aroC, aroK, aroB, KUN64872.1, KUN64962.1, trpF, KUN64723.1, KUN58394.1, KUN58157.1, trpC-2, trpA-2, KUN56099.1, KUN56100.1
Chorismate metabolic process, and Aromatic amino acid family biosynthetic process, prephenate pathway: aroA, KUN73106.1, aroA-2, KUN71298.1, KUN71002.1, aroQ, KUN67388.1, KUN66544.1, aroC, aroK, aroB, KUN64872.1, KUN64723.1, KUN58394.1, KUN56099.1, KUN56100.1
Chorismate metabolic process: aroA, KUN73106.1, aroA-2, KUN71298.1, aroQ, KUN66544.1, aroC, aroK, aroB, KUN64723.1
Chorismate biosynthetic process: aroA-2, KUN66544.1, aroC, aroK, aroB
Chorismate mutase activity: KUN71002.1, KUN67388.1, KUN58394.1, KUN56099.1, KUN56100.1
Tryptophan biosynthesis, and 4-amino-4-deoxychorismate synthase activity: trpD, KUN70893.1, trpE, trpC, trpB, trpA, KUN66495.1, KUN64962.1, trpF, KUN58157.1, trpC-2, trpA-2
ADC synthase, and Glycosyl transferase, family 3: trpD, KUN70893.1, trpE, KUN58157.1, trpC-2
Histidine biosynthetic process, and Inositol phosphate phosphatase activity: KUN74373.1, pat, KUN73680.1, KUN73732.1, KUN72325.1, hisD, hisC, hisB, hisH, priA, hisF, hisI, KUN69198.1, hisE, hisG, pat-2, KUN64922.1, KUN65158.1, KUN62215.1, KUN61317.1, KUN60425.1
Histidine biosynthesis: pat, hisD, hisC, hisB, hisH, priA, hisF, hisI, hisE, hisG, pat-2
Histidine biosynthesis: hisD, hisC, hisB, hisH, priA, hisF
Domain of unknown function DUF35, OB-fold, C-terminal, and 3-hydroxyacyl-[acyl-carrier-protein] dehydratase activity: KUN74290.1, KUN70314.1, KUN69739.1, KUN54930.1, KUN54931.1
Inositol phosphate phosphatase activity: KUN74373.1, KUN69198.1, KUN64922.1, KUN65158.1, KUN61317.1
Mixed, incl. SDH, C-terminal, and Catechol-containing compound biosynthetic process: KUN62864.1, KUN61515.1, KUN61516.1, aroE, KUN58020.1, KUN58026.1
Mixed, incl. NusB family, and RNA 5-end processing: KUN66539.1, KUN66540.1, alaS, KUN66542.1, KUN66548.1, KUN66549.1, nusB
Ribonucleoside monophosphate biosynthetic process, and 5-Nucleotidase/apyrase: KUN73465.1, KUN73471.1, add, KUN73486.1, KUN73487.1, purH, purN, guaA, KUN73120.1, guaB, KUN73228.1, KUN72931.1, KUN72710.1, KUN70858.1, KUN71008.1, KUN71043.1, KUN71130.1, purE, purK, KUN69964.1, KUN67885.1, KUN67449.1, apt, pyrR, pyrB, pyrC, KUN66556.1, carA, carB, pyrD, pyrF, KUN66114.1, upp, KUN65067.1, KUN64611.1, pyrH, KUN64702.1, KUN63691.1, add-2, KUN62084.1, pyrE, purA, KUN62146.1, tilS, KUN62275.1, KUN61553.1, KUN61386.1, KUN60000.1, KUN59793.1, AQJ46_40005, purM, purF, purL, purQ, purS, purC, purD, KUN53279.1, KUN53012.1
Mixed, incl. Nucleoside metabolic process, and 5-Nucleotidase/apyrase: KUN73465.1, KUN73471.1, add, KUN73486.1, KUN73487.1, guaA, KUN73120.1, guaB, KUN73228.1, KUN72931.1, KUN70858.1, KUN71008.1, KUN71043.1, KUN71130.1, KUN69964.1, apt, KUN66114.1, upp, KUN65067.1, KUN64611.1, pyrH, KUN64702.1, KUN63691.1, add-2, KUN62084.1, KUN62146.1, tilS, KUN62275.1, KUN59793.1, AQJ46_40005, KUN53279.1
Mixed, incl. Purine-containing compound salvage, and 5-Nucleotidase/apyrase: KUN73465.1, add, guaA, KUN73120.1, guaB, KUN73228.1, KUN72931.1, KUN70858.1, KUN71008.1, KUN69964.1, apt, KUN66114.1, KUN65067.1, KUN64611.1, KUN64702.1, add-2, KUN62084.1, KUN62146.1, tilS, KUN62275.1, KUN59793.1
Mixed, incl. Purine nucleobase salvage, and 5-Nucleotidase/apyrase: KUN73465.1, add, KUN73228.1, KUN72931.1, KUN70858.1, KUN71008.1, KUN69964.1, apt, KUN65067.1, KUN64611.1, add-2, KUN62146.1
Mixed, incl. Adenine metabolic process, and 5-Nucleotidase/apyrase: KUN73465.1, KUN73228.1, KUN72931.1, KUN70858.1, KUN69964.1, apt, KUN65067.1
IMP dehydrogenase activity, and NAD synthase: guaA, KUN73120.1, guaB, KUN66114.1, KUN59793.1
Mixed, incl. Allosteric enzyme, and APOBEC/CMP deaminase, zinc-binding: KUN73471.1, KUN73486.1, KUN73487.1, KUN71043.1, KUN71130.1, upp, pyrH, KUN63691.1
Ribonucleoside monophosphate biosynthetic process: purH, purN, KUN72710.1, purE, purK, KUN67885.1, KUN67449.1, pyrR, pyrB, pyrC, KUN66556.1, carA, carB, pyrD, pyrF, pyrE, purA, KUN61553.1, KUN61386.1, KUN60000.1, purM, purF, purL, purQ, purS, purC, purD, KUN53012.1
De novo IMP biosynthetic process: purN, purE, purK, purM, purF, purL, purQ, purS, purC, purD
Phosphoribosylformylglycinamidine synthase activity, and Cyclo-ligase activity: purN, purM, purL, purQ, purS
De novo UMP biosynthetic process, and Xanthine/uracil permease: KUN72710.1, KUN67885.1, pyrR, pyrB, pyrC, KUN66556.1, carA, carB, pyrD, pyrF, pyrE, KUN61553.1, KUN60000.1
Pyrimidine biosynthesis, and Uracil phosphoribosyltransferase activity: KUN72710.1, pyrR, pyrB, pyrC, carB, pyrD, pyrF, pyrE
Deoxyribonucleotide biosynthetic process, and DNA synthesis: KUN73713.1, KUN73714.1, ndk, dut, tdk, KUN69251.1, KUN64578.1, thyX, dcd, tmk, KUN61403.1, KUN59704.1, pyrG
Deoxyribonucleoside monophosphate metabolic process, and Nucleotide biosynthesis: dut, tdk, KUN64578.1, thyX, tmk
Ribonucleoside-diphosphate reductase activity: KUN73713.1, KUN73714.1, KUN69251.1, KUN61403.1, KUN59704.1
Riboflavin metabolic process, and HAD hydrolase, subfamily IA: KUN74697.1, KUN73852.1, KUN73273.1, KUN72403.1, KUN69072.1, KUN67100.1, KUN66056.1, KUN66057.1, ribBA, ribH, KUN66061.1, KUN66062.1, KUN66063.1, KUN64874.1, KUN63920.1, ribA, ribA-2, KUN57478.1, KUN57176.1
Riboflavin metabolic process, and Nitroreductase: KUN74697.1, KUN73852.1, KUN73273.1, KUN69072.1, KUN66056.1, ribBA, ribH, KUN63920.1, ribA, ribA-2, KUN57478.1
Riboflavin metabolic process: KUN66056.1, ribBA, ribH, ribA-2, KUN57478.1
Mixed, incl. Pyridine nucleotide biosynthetic process, and Pantothenate metabolic process: KUN73757.1, coaA, nadD, panB, nadE, nadA, KUN70127.1, KUN69300.1, KUN66578.1, KUN62292.1, KUN62293.1, KUN62295.1, panC, KUN62297.1, KUN62298.1, coaX, KUN62300.1, KUN62301.1, KUN62302.1, KUN62303.1, KUN62304.1, KUN61729.1, KUN59805.1, KUN59806.1, KUN59010.1, panD
